TCA cycle, glyoxylate bypass in Sphaerotilus sulfidivorans D-507

Genome GCF_008329925.1 (Betaproteobacteria); 2 of 2 orthologous groups present.

- AceA, Isocitrate lyase (COG2224; EC 4.1.3.1): EWH46_RS08325 (WP_149503500.1, 438 aa)
  D-threo-isocitrate = glyoxylate + succinate
- AceB, Malate synthase (COG2225; EC 2.3.3.9): EWH46_RS17485 (WP_149505002.1, 735 aa)
  glyoxylate + acetyl-CoA + H2O = (S)-malate + CoA + H(+)
